Pathway: Homologous recombination - Sulfurimonas xiamenensis
KEGG pathway suln03440
Organism: Sulfurimonas xiamenensis (Prokaryotes > Bacteria > Campylobacterota > Sulfurimonas)
The steps and any description are KEGG's general ones. This genome's genes are matched to them by orthology.
Only part of this genome's gene assignments is listed here.
Class: Genetic Information Processing > Replication and repair

Homologous recombination (HR) is essential for the accurate repair of DNA double-strand breaks (DSBs), potentially lethal lesions. HR takes place in the late S-G2 phase of the cell cycle and involves the generation of a single-stranded region of DNA, followed by strand invasion, formation of a Holliday junction, DNA synthesis using the intact strand as a template, branch migration and resolution. It is investigated that RecA/Rad51 family proteins play a central role. The breast cancer susceptibility protein Brca2 and the RecQ helicase BLM (Bloom syndrome mutated) are tumor suppressors that maintain genome integrity, at least in part, through HR.

## Genes
- FJR47_01775: polyribonucleotide nucleotidyltransferase [K00962; EC 2.7.7.8]
- ruvC (FJR47_00005): crossover junction endodeoxyribonuclease RuvC [K01159; EC 3.1.21.10]
- FJR47_01535: replicative DNA helicase [K02314; EC 5.6.2.3]
- dnaG (FJR47_00130): DNA primase [K02316; EC 2.7.7.101]
- dnaE (FJR47_04120): DNA polymerase III subunit alpha [K02337; EC 2.7.7.7]
- FJR47_00015: DNA polymerase III subunit beta [K02338; EC 2.7.7.7]
- FJR47_02270: hypothetical protein [K02340; EC 2.7.7.7]
- FJR47_07640: DNA polymerase III subunit delta' [K02341; EC 2.7.7.7]
- FJR47_06765: 3'-5' exonuclease [K02342; EC 2.7.7.7]
- FJR47_07325: 3'-5' exonuclease [K02342; EC 2.7.7.7]
- FJR47_07215: DNA polymerase III subunit gamma/tau [K02343; EC 2.7.7.7]
- FJR47_07695: single-stranded DNA-binding protein [K03111]
- FJR47_05565: DNA repair exonuclease [K03547]
- ruvA (FJR47_04480): holliday junction DNA helicase RuvA [K03550]
- ruvB (FJR47_07765): Holliday junction branch migration DNA helicase RuvB [K03551; EC 5.6.2.4]
- recA (FJR47_09230): recombination protein RecA [K03553]
- FJR47_08550: ATPase [K03581; EC 3.1.11.5]
- FJR47_08930: RecB-like helicase [K03582; EC 3.1.11.5]
- FJR47_05085: ATPase [K03631]
- FJR47_04245: RecQ family ATP-dependent DNA helicase [K03654; EC 5.6.2.4]
- recQ (FJR47_08865): DNA helicase RecQ [K03654; EC 5.6.2.4]
- recG (FJR47_01670): ATP-dependent DNA helicase RecG [K03655; EC 5.6.2.4]
- FJR47_03785: ATP-dependent DNA helicase [K03655; EC 5.6.2.4]
- FJR47_01820: ATP-dependent helicase [K03657; EC 5.6.2.4]
- FJR47_02715: ATP-dependent helicase [K03657; EC 5.6.2.4]
- FJR47_03410: ATP-dependent helicase [K03657; EC 5.6.2.4]
- FJR47_01500: primosomal protein N' [K04066; EC 5.6.2.4]
- recR (FJR47_05985): recombination protein RecR [K06187]
- recJ (FJR47_09540): single-stranded-DNA-specific exonuclease [K07462; EC 3.1.-.-]
- FJR47_08135: ATPase [K15255; EC 5.6.2.3]
